XMP biosynthesis via de novo pathway in Rufibacter latericius

Class: Purine metabolism. Proteins placed by automatic annotation (unreviewed entries).

Sub-pathway: XMP from IMP
Step 1 of 1: IMP dehydrogenase (EC 1.1.1.205). Genes: guaB (EFB08_14410, A0A3M9MKE4)
  IMP + NAD(+) + H2O = XMP + NADH + H(+) [RHEA:11708]
